RragB
Organism: Rattus norvegicus (translated from human by orthology)
Evidence: text mining, prediction, high-throughput screens or automatic expansion of pathway diagrams; not curated as such by hand
Identifier: Q63487
Protein name: Ras-related GTP-binding protein B

Text-mined or predicted regulation:
- Transcription factors without a cited paper, each regulates transcription of RragB: A0A8I5ZMQ8, Ets1, Fos, Foxa1, Gata2, Mitf, Tfap2c [PAZAR, DoRothEA confidence D]; Usf2 [ENCODE-proximal]